Minicystis-rosea (paromita98/RECONSTRUCTION-OF-GENOME-SCALE-METABOLIC-MODEL): 2-deoxy-D-ribose degradation I
Organism: Minicystis rosea
3 reactions and 2 genes.

- deoxyribose-5-phosphate <=> Acetaldehyde + Glyceraldehyde3-phosphate in the cytosol. 2-deoxy-D-ribose-5-phosphate acetaldehyde-lyase (D-glyceraldehyde-3-phosphate-forming) (EC 4.1.2.4), encoded by NZ_CP016211_1_5018289_5018945.
- NAD + CoA + Acetaldehyde <=> H+ + NADH + Acetyl-CoA in the cytosol. acetaldehyde:NAD+ oxidoreductase (CoA-acetylating) (EC 1.2.1.10), encoded by NZ_CP016211_1_5021312_5022634.
- NAD + CoA + Butanal <=> H+ + NADH + Butyryl-CoA in the cytosol. butanal:NAD+ oxidoreductase (CoA-acylating) (EC 1.2.1.10), encoded by NZ_CP016211_1_5021312_5022634.